One subsystem of EMBL GEMs Enterococcus malodoratus ATCC 43197, a genome-scale metabolic model of Enterococcus malodoratus ATCC 43197: 95 reactions and 38 genes.
The model file names no subsystems; reactions are grouped by the subsystem or pathway that their identifiers have in BiGG, VMH, KEGG or MetaCyc, so a group may be only a fragment of its pathway.

reaction | equation | compartment | EC | gene rule | PMID
1,2 diacylglycerol transport via flipping (periplasm to cytoplasm, n-C12:0) | 1,2-Diacyl-sn-glycerol (didodecanoyl, n-C12:0) [periplasm] → 1,2-Diacyl-sn-glycerol (didodecanoyl, n-C12:0) [cytosol] | several | - | - | -
1,2 diacylglycerol transport via flipping (periplasm to cytoplasm, n-C14:0) | 1,2-Diacyl-sn-glycerol (ditetradecanoyl, n-C14:0) [periplasm] → 1,2-Diacyl-sn-glycerol (ditetradecanoyl, n-C14:0) [cytosol] | several | - | - | -
1,2 diacylglycerol transport via flipping (periplasm to cytoplasm, n-C14:1) | 1,2-Diacyl-sn-glycerol (ditetradec-7-enoyl, n-C14:1) [periplasm] → 1,2-Diacyl-sn-glycerol (ditetradec-7-enoyl, n-C14:1) [cytosol] | several | - | - | -
1,2 diacylglycerol transport via flipping (periplasm to cytoplasm, n-C16:0) | 1,2-Diacyl-sn-glycerol (dihexadecanoyl, n-C16:0) [periplasm] → 1,2-Diacyl-sn-glycerol (dihexadecanoyl, n-C16:0) [cytosol] | several | - | - | -
1,2 diacylglycerol transport via flipping (periplasm to cytoplasm, n-C16:1) | 1,2-Diacyl-sn-glycerol (dihexadec-9-enoyl, n-C16:1) [periplasm] → 1,2-Diacyl-sn-glycerol (dihexadec-9-enoyl, n-C16:1) [cytosol] | several | - | - | -
1,2 diacylglycerol transport via flipping (periplasm to cytoplasm, n-C18:0) | 1,2-Diacyl-sn-glycerol (dioctadecanoyl, n-C18:0) [periplasm] → 1,2-Diacyl-sn-glycerol (dioctadecanoyl, n-C18:0) [cytosol] | several | - | - | -
1,2 diacylglycerol transport via flipping (periplasm to cytoplasm, n-C18:1) | 1,2-Diacyl-sn-glycerol (dioctadec-11-enoyl, n-C18:1) [periplasm] → 1,2-Diacyl-sn-glycerol (dioctadec-11-enoyl, n-C18:1) [cytosol] | several | - | - | -
1,4-alpha-D-glucan transport via ABC system (periplasm) | ATP [cytosol] + H2O [cytosol] + 1,4-alpha-D-glucan [periplasm] → 1,4-alpha-D-glucan [cytosol] + ADP [cytosol] + H+ [cytosol] + Phosphate [cytosol] | several | - | - | -
2-Acyl-sn-glycero-3-phosphatidate (n-C14:0) transporter via facilitated diffusion (periplasm) | 2-tetradecanoyl-sn-glycerol 3-phosphate [periplasm] → 2-tetradecanoyl-sn-glycerol 3-phosphate [cytosol] | several | - | - | -
2-Acyl-sn-glycero-3-phosphatidate (n-C14:1) transporter via facilitated diffusion (periplasm) | 2-tetradec-7-enoyl-sn-glycerol 3-phosphate [periplasm] → 2-tetradec-7-enoyl-sn-glycerol 3-phosphate [cytosol] | several | - | - | -
2-Acyl-sn-glycero-3-phosphatidate (n-C16:0) transporter via facilitated diffusion (periplasm) | 2-hexadecanoyl-sn-glycerol 3-phosphate [periplasm] → 2-hexadecanoyl-sn-glycerol 3-phosphate [cytosol] | several | - | - | -
2-Acyl-sn-glycero-3-phosphatidate (n-C18:0) transporter via facilitated diffusion (periplasm) | 2-octadecanoyl-sn-glycerol 3-phosphate [periplasm] → 2-octadecanoyl-sn-glycerol 3-phosphate [cytosol] | several | - | - | -
2-Acyl-sn-glycero-3-phosphoethanolamine (n-C12:0) transporter via facilitated diffusion (periplasm) | 2-Acyl-sn-glycero-3-phosphoethanolamine (n-C12:0) [periplasm] → 2-Acyl-sn-glycero-3-phosphoethanolamine (n-C12:0) [cytosol] | several | - | - | -
2-Acyl-sn-glycero-3-phosphoethanolamine (n-C14:0) transporter via facilitated diffusion (periplasm) | 2-Acyl-sn-glycero-3-phosphoethanolamine (n-C14:0) [periplasm] → 2-Acyl-sn-glycero-3-phosphoethanolamine (n-C14:0) [cytosol] | several | - | - | -
2-Acyl-sn-glycero-3-phosphoethanolamine (n-C14:1) transporter via facilitated diffusion (periplasm) | 2-Acyl-sn-glycero-3-phosphoethanolamine (n-C14:1) [periplasm] → 2-Acyl-sn-glycero-3-phosphoethanolamine (n-C14:1) [cytosol] | several | - | - | -
2-Acyl-sn-glycero-3-phosphoethanolamine (n-C16:0) transporter via facilitated diffusion (periplasm) | 2-Acyl-sn-glycero-3-phosphoethanolamine (n-C16:0) [periplasm] → 2-Acyl-sn-glycero-3-phosphoethanolamine (n-C16:0) [cytosol] | several | - | - | -
2-Acyl-sn-glycero-3-phosphoethanolamine (n-C16:1) transporter via facilitated diffusion (periplasm) | 2-Acyl-sn-glycero-3-phosphoethanolamine (n-C16:1) [periplasm] → 2-Acyl-sn-glycero-3-phosphoethanolamine (n-C16:1) [cytosol] | several | - | - | -
2-Acyl-sn-glycero-3-phosphoethanolamine (n-C18:0) transporter via facilitated diffusion (periplasm) | 2-Acyl-sn-glycero-3-phosphoethanolamine (n-C18:0) [periplasm] → 2-Acyl-sn-glycero-3-phosphoethanolamine (n-C18:0) [cytosol] | several | - | - | -
2-Acyl-sn-glycero-3-phosphoethanolamine (n-C18:1) transporter via facilitated diffusion (periplasm) | 2-Acyl-sn-glycero-3-phosphoethanolamine (n-C18:1) [periplasm] → 2-Acyl-sn-glycero-3-phosphoethanolamine (n-C18:1) [cytosol] | several | - | - | -
2-Acyl-sn-glycero-3-phosphoglycerol (n-C12:0) transporter via facilitated diffusion (periplasm) | 2-Acyl-sn-glycero-3-phosphoglycerol (n-C12:0) [periplasm] → 2-Acyl-sn-glycero-3-phosphoglycerol (n-C12:0) [cytosol] | several | - | - | -
2-Acyl-sn-glycero-3-phosphoglycerol (n-C16:1) transporter via facilitated diffusion (periplasm) | 2-Acyl-sn-glycero-3-phosphoglycerol (n-C16:1) [periplasm] → 2-Acyl-sn-glycero-3-phosphoglycerol (n-C16:1) [cytosol] | several | - | - | -
4 hydroxyphenylacetate transport in via proton symport periplasm | H+ [periplasm] + 4-Hydroxyphenylacetate [periplasm] → H+ [cytosol] + 4-Hydroxyphenylacetate [cytosol] | several | - | PGP85_RS12390 | -
N-acetylmuramate transport via PEP:Pyr PTS (periplasm) | Phosphoenolpyruvate [cytosol] + N-Acetylmuramate [periplasm] → N-acetylmuramate 6-phosphate [cytosol] + Pyruvate [cytosol] | several | - | - | -
Pyruvate reversible transport via proton symport (periplasm) | H+ [periplasm] + Pyruvate [periplasm] ⇌ H+ [cytosol] + Pyruvate [cytosol] | several | - | - | -
Adenine transport via proton symport (reversible) (periplasm) | Adenine [periplasm] + H+ [periplasm] ⇌ Adenine [cytosol] + H+ [cytosol] | several | - | PGP85_RS14755 | -
Arginine/ornithine antiporter (periplasm) | Ornithine [cytosol] + L-Arginine [periplasm] ⇌ L-Arginine [cytosol] + Ornithine [periplasm] | several | - | PGP85_RS01235 | -
L-ascorbate transport via PEP:Pyr PTS (periplasm) | Phosphoenolpyruvate [cytosol] + L-Ascorbate [periplasm] → L-ascorbate-6-phosphate [cytosol] + Pyruvate [cytosol] | several | - | - | -
Butanol transport via proton symport (periplasm) | H+ [periplasm] + Butanol [periplasm] ⇌ H+ [cytosol] + Butanol [cytosol] | several | - | - | -
Benzyl alcohol transport in via proton symport (periplasm) | H+ [periplasm] + Benzyl alcohol [periplasm] → H+ [cytosol] + Benzyl alcohol [cytosol] | several | - | - | -
Calcium transport via ABC system (periplasm) | ATP [cytosol] + H2O [cytosol] + Calcium [periplasm] → ADP [cytosol] + Calcium [cytosol] + H+ [cytosol] + Phosphate [cytosol] | several | 3.6.3.8 | WP_010739712.1 or WP_010741065.1 | -
Cellobiose transport via PEPPyr PTS | Phosphoenolpyruvate [cytosol] + Cellobiose [extracellular space] → Pyruvate [cytosol] + 6pgg c [cytosol] | several | - | (ptsP and PGP85_RS13880 and celB) or (ptsP and PGP85_RS13880 and celB and WP_010742333.1 and PGP85_RS17130) | -
CITt kt | Citrate [periplasm] + H+ [periplasm] → Citrate [cytosol] + H+ [cytosol] | several | - | WP_010743070.1 | -
L-carnitine outward transport (H+ antiport) | L-Carnitine [periplasm] + H+ [periplasm] ⇌ L-Carnitine [cytosol] + H+ [cytosol] | several | - | - | -
Cytidine transport in via proton symport (periplasm) | Cytidine [periplasm] + H+ [periplasm] ⇌ Cytidine [cytosol] + H+ [cytosol] | several | - | - | -
D-arabinose transport via proton antiport (periplasm) | H+ [periplasm] + D Arabinose [cytosol] → H+ [cytosol] + D Arabinose [periplasm] | several | - | PGP85_RS11330 or PGP85_RS11905 | -
Formaldehyde transport via diffusion (periplasm) | Formaldehyde [periplasm] ⇌ Formaldehyde [cytosol] | several | - | none (spontaneous) | -
Iron (II) transport via ABC system (GTP) (periplasm) | GTP [cytosol] + H2O [cytosol] + Fe2+ [periplasm] → Fe2+ [cytosol] + GDP [cytosol] + H+ [cytosol] + Phosphate [cytosol] | several | - | WP_010739372.1 | -
Iron (III) transport via ABC system (GTP) (periplasm) | GTP [cytosol] + H2O [cytosol] + Fe3+ [periplasm] → Fe3+ [cytosol] + GDP [cytosol] + H+ [cytosol] + Phosphate [cytosol] | several | - | WP_010739372.1 | -
D-fructuronate transport via proton symport, reversible (periplasm) | D-Fructuronate [periplasm] + H+ [periplasm] ⇌ D-Fructuronate [cytosol] + H+ [cytosol] | several | - | WP_010742940.1 | -
Fumarate transport via proton symport (3 H) (periplasm) | Fumarate [periplasm] + 3 H+ [periplasm] → Fumarate [cytosol] + 3 H+ [cytosol] | several | - | WP_010741761.1 | -
Succinate:fumarate antiporter (periplasm) | Succinate [cytosol] + Fumarate [periplasm] ⇌ Fumarate [cytosol] + Succinate [periplasm] | several | - | WP_010741761.1 | -
Sn-glycerol-3-phosphoglycerol transport via ABC system (periplasm) | ATP [cytosol] + H2O [cytosol] + Glycerophosphoglycerol [periplasm] → ADP [cytosol] + Glycerophosphoglycerol [cytosol] + H+ [cytosol] + Phosphate [cytosol] | several | - | - | -
D-galactose transport in via proton symport (periplasm) | D-Galactose [periplasm] + H+ [periplasm] → D-Galactose [cytosol] + H+ [cytosol] | several | - | PGP85_RS10680 | -
D-gluconate transport via proton symport, reversible (periplasm) | D-Gluconate [periplasm] + H+ [periplasm] ⇌ D-Gluconate [cytosol] + H+ [cytosol] | several | - | WP_010742940.1 | -
D-glucose transport in via proton symport (periplasm) | D-Glucose [periplasm] + H+ [periplasm] → D-Glucose [cytosol] + H+ [cytosol] | several | - | PGP85_RS10680 | -
4-aminobutyrate/glutamate antiport (periplasm) | 4-Aminobutanoate [cytosol] + L-Glutamate [periplasm] ⇌ L-Glutamate [cytosol] + 4-Aminobutanoate [periplasm] | several | - | WP_010743124.1 | -
Glycerol transport via channel (periplasm) | Glycerol [cytosol] ⇌ Glycerol [periplasm] | several | - | none (spontaneous) | -
H2O transport via diffusion (periplasm) | H2O [periplasm] ⇌ H2O [cytosol] | several | - | WP_034708362.1 (can also be spontaneous) | -
H2s transport (periplasm) | Hydrogen sulfide [cytosol] → Hydrogen sulfide [periplasm] | several | - | none (spontaneous) | -
ICITt kt | H+ [periplasm] + Isocitrate [periplasm] ⇌ H+ [cytosol] + Isocitrate [cytosol] | several | - | WP_010743070.1 | -
Lactose transport via proton aniport (periplasm) | Lactose [cytosol] + H+ [periplasm] → H+ [cytosol] + Lactose [periplasm] | several | - | PGP85_RS11905 | -
2-O-alpha-mannosyl-D-glycerate transport via PEP:Pyr PTS (periplasm) | Phosphoenolpyruvate [cytosol] + 2(alpha-D-Mannosyl)-D-glycerate [periplasm] → 2(alpha-D-Mannosyl-6-phosphate)-D-glycerate [cytosol] + Pyruvate [cytosol] | several | - | - | -
Phosphatidate transport via ABC system (n-C12:0, periplasm) | ATP [cytosol] + H2O [cytosol] + 1,2-didodecanoyl-sn-glycerol 3-phosphate [cytosol] → ADP [cytosol] + H+ [cytosol] + Phosphate [cytosol] + 1,2-didodecanoyl-sn-glycerol 3-phosphate [periplasm] | several | - | WP_010741330.1 or PGP85_RS00515 | -
Phosphatidate transport via ABC system (n-C14:0, periplasm) | ATP [cytosol] + H2O [cytosol] + 1,2-ditetradecanoyl-sn-glycerol 3-phosphate [cytosol] → ADP [cytosol] + H+ [cytosol] + Phosphate [cytosol] + 1,2-ditetradecanoyl-sn-glycerol 3-phosphate [periplasm] | several | - | WP_010741330.1 or PGP85_RS00515 | -
Phosphatidate transport via ABC system (n-C14:1, periplasm) | ATP [cytosol] + H2O [cytosol] + 1,2-ditetradec-7-enoyl-sn-glycerol 3-phosphate [cytosol] → ADP [cytosol] + H+ [cytosol] + Phosphate [cytosol] + 1,2-ditetradec-7-enoyl-sn-glycerol 3-phosphate [periplasm] | several | - | WP_010741330.1 or PGP85_RS00515 | -
Phosphatidate transport via ABC system (n-C16:0, periplasm) | ATP [cytosol] + H2O [cytosol] + 1,2-dihexadecanoyl-sn-glycerol 3-phosphate [cytosol] → ADP [cytosol] + H+ [cytosol] + Phosphate [cytosol] + 1,2-dihexadecanoyl-sn-glycerol 3-phosphate [periplasm] | several | - | WP_010741330.1 or PGP85_RS00515 | -
Phosphatidate transport via ABC system (n-C16:1, periplasm) | ATP [cytosol] + H2O [cytosol] + 1,2-dihexadec-9-enoyl-sn-glycerol 3-phosphate [cytosol] → ADP [cytosol] + H+ [cytosol] + Phosphate [cytosol] + 1,2-dihexadec-9-enoyl-sn-glycerol 3-phosphate [periplasm] | several | - | WP_010741330.1 or PGP85_RS00515 | -
Phosphatidate transport via ABC system (n-C18:0, periplasm) | ATP [cytosol] + H2O [cytosol] + 1,2-dioctadecanoyl-sn-glycerol 3-phosphate [cytosol] → ADP [cytosol] + H+ [cytosol] + Phosphate [cytosol] + 1,2-dioctadecanoyl-sn-glycerol 3-phosphate [periplasm] | several | - | WP_010741330.1 or PGP85_RS00515 | -
Phosphatidate transport via ABC system (n-C18:1, periplasm) | ATP [cytosol] + H2O [cytosol] + 1,2-dioctadec-11-enoyl-sn-glycerol 3-phosphate [cytosol] → ADP [cytosol] + H+ [cytosol] + Phosphate [cytosol] + 1,2-dioctadec-11-enoyl-sn-glycerol 3-phosphate [periplasm] | several | - | WP_010741330.1 or PGP85_RS00515 | -
Phosphatidylethanolamine transport via ABC system (n-C12:0, periplasm) | ATP [cytosol] + H2O [cytosol] + Phosphatidylethanolamine (didodecanoyl, n-C12:0) [cytosol] → ADP [cytosol] + H+ [cytosol] + Phosphate [cytosol] + Phosphatidylethanolamine (didodecanoyl, n-C12:0) [periplasm] | several | - | WP_010741330.1 or PGP85_RS00515 | -
Phosphatidylethanolamine transport via ABC system (n-C14:0, periplasm) | ATP [cytosol] + H2O [cytosol] + Phosphatidylethanolamine (ditetradecanoyl, n-C14:0) [cytosol] → ADP [cytosol] + H+ [cytosol] + Phosphate [cytosol] + Phosphatidylethanolamine (ditetradecanoyl, n-C14:0) [periplasm] | several | - | WP_010741330.1 or PGP85_RS00515 | -
Phosphatidylethanolamine transport via ABC system (n-C14:1, periplasm) | ATP [cytosol] + H2O [cytosol] + Phosphatidylethanolamine (ditetradec-7-enoyl, n-C14:1) [cytosol] → ADP [cytosol] + H+ [cytosol] + Phosphate [cytosol] + Phosphatidylethanolamine (ditetradec-7-enoyl, n-C14:1) [periplasm] | several | - | WP_010741330.1 or PGP85_RS00515 | -
Phosphatidylethanolamine transport via ABC system (n-C16:0, periplasm) | ATP [cytosol] + H2O [cytosol] + Phosphatidylethanolamine (dihexadecanoyl, n-C16:0) [cytosol] → ADP [cytosol] + H+ [cytosol] + Phosphate [cytosol] + Phosphatidylethanolamine (dihexadecanoyl, n-C16:0) [periplasm] | several | - | WP_010741330.1 or PGP85_RS00515 | -
Phosphatidylethanolamine transport via ABC system (n-C16:1, periplasm) | ATP [cytosol] + H2O [cytosol] + Phosphatidylethanolamine (dihexadec-9enoyl, n-C16:1) [cytosol] → ADP [cytosol] + H+ [cytosol] + Phosphate [cytosol] + Phosphatidylethanolamine (dihexadec-9enoyl, n-C16:1) [periplasm] | several | - | WP_010741330.1 or PGP85_RS00515 | -
Phosphatidylethanolamine transport via ABC system (n-C18:0, periplasm) | ATP [cytosol] + H2O [cytosol] + Phosphatidylethanolamine (dioctadecanoyl, n-C18:0) [cytosol] → ADP [cytosol] + H+ [cytosol] + Phosphate [cytosol] + Phosphatidylethanolamine (dioctadecanoyl, n-C18:0) [periplasm] | several | - | WP_010741330.1 or PGP85_RS00515 | -
Phosphatidylethanolamine transport via ABC system (n-C18:1, periplasm) | ATP [cytosol] + H2O [cytosol] + Phosphatidylethanolamine (dioctadec-11-enoyl, n-C18:1) [cytosol] → ADP [cytosol] + H+ [cytosol] + Phosphate [cytosol] + Phosphatidylethanolamine (dioctadec-11-enoyl, n-C18:1) [periplasm] | several | - | WP_010741330.1 or PGP85_RS00515 | -
Phosphatidylglycerol transport via ABC system (n-C12:0, periplasm) | ATP [cytosol] + H2O [cytosol] + Phosphatidylglycerol (didodecanoyl, n-C12:0) [cytosol] → ADP [cytosol] + H+ [cytosol] + Phosphate [cytosol] + Phosphatidylglycerol (didodecanoyl, n-C12:0) [periplasm] | several | - | WP_010741330.1 or PGP85_RS00515 | -
Phosphatidylglycerol transport via ABC system (n-C14:0, periplasm) | ATP [cytosol] + H2O [cytosol] + Phosphatidylglycerol (ditetradecanoyl, n-C14:0) [cytosol] → ADP [cytosol] + H+ [cytosol] + Phosphate [cytosol] + Phosphatidylglycerol (ditetradecanoyl, n-C14:0) [periplasm] | several | - | WP_010741330.1 or PGP85_RS00515 | -
Phosphatidylglycerol transport via ABC system (n-C14:1, periplasm) | ATP [cytosol] + H2O [cytosol] + Phosphatidylglycerol (ditetradec-7-enoyl, n-C14:1) [cytosol] → ADP [cytosol] + H+ [cytosol] + Phosphate [cytosol] + Phosphatidylglycerol (ditetradec-7-enoyl, n-C14:1) [periplasm] | several | - | WP_010741330.1 or PGP85_RS00515 | -
Phosphatidylglycerol transport via ABC system (n-C16:0, periplasm) | ATP [cytosol] + H2O [cytosol] + Phosphatidylglycerol (dihexadecanoyl, n-C16:0) [cytosol] → ADP [cytosol] + H+ [cytosol] + Phosphate [cytosol] + Phosphatidylglycerol (dihexadecanoyl, n-C16:0) [periplasm] | several | - | WP_010741330.1 or PGP85_RS00515 | -
Phosphatidylglycerol transport via ABC system (n-C16:1, periplasm) | ATP [cytosol] + H2O [cytosol] + Phosphatidylglycerol (dihexadec-9-enoyl, n-C16:1) [cytosol] → ADP [cytosol] + H+ [cytosol] + Phosphate [cytosol] + Phosphatidylglycerol (dihexadec-9-enoyl, n-C16:1) [periplasm] | several | - | WP_010741330.1 or PGP85_RS00515 | -
Phosphatidylglycerol transport via ABC system (n-C18:0, periplasm) | ATP [cytosol] + H2O [cytosol] + Phosphatidylglycerol (dioctadecanoyl, n-C18:0) [cytosol] → ADP [cytosol] + H+ [cytosol] + Phosphate [cytosol] + Phosphatidylglycerol (dioctadecanoyl, n-C18:0) [periplasm] | several | - | WP_010741330.1 or PGP85_RS00515 | -
Phosphatidylglycerol transport via ABC system (n-C18:1, periplasm) | ATP [cytosol] + H2O [cytosol] + Phosphatidylglycerol (dioctadec-11-enoyl, n-C18:1) [cytosol] → ADP [cytosol] + H+ [cytosol] + Phosphate [cytosol] + Phosphatidylglycerol (dioctadec-11-enoyl, n-C18:1) [periplasm] | several | - | WP_010741330.1 or PGP85_RS00515 | -
Phosphatidylglycerophosphate transport via ABC system (n-C12:0, periplasm) | ATP [cytosol] + H2O [cytosol] + Phosphatidylglycerophosphate (didodecanoyl, n-C12:0) [cytosol] → ADP [cytosol] + H+ [cytosol] + Phosphate [cytosol] + Phosphatidylglycerophosphate (didodecanoyl, n-C12:0) [periplasm] | several | - | WP_010741330.1 or PGP85_RS00515 | -
Phosphatidylglycerophosphate transport via ABC system (n-C14:0, periplasm) | ATP [cytosol] + H2O [cytosol] + Phosphatidylglycerophosphate (ditetradecanoyl, n-C14:0) [cytosol] → ADP [cytosol] + H+ [cytosol] + Phosphate [cytosol] + Phosphatidylglycerophosphate (ditetradecanoyl, n-C14:0) [periplasm] | several | - | WP_010741330.1 or PGP85_RS00515 | -
Phosphatidylglycerophosphate transport via ABC system (n-C16:0, periplasm) | ATP [cytosol] + H2O [cytosol] + Phosphatidylglycerophosphate (dihexadecanoyl, n-C16:0) [cytosol] → ADP [cytosol] + H+ [cytosol] + Phosphate [cytosol] + Phosphatidylglycerophosphate (dihexadecanoyl, n-C16:0) [periplasm] | several | - | WP_010741330.1 or PGP85_RS00515 | -
Phosphatidylglycerophosphate transport via ABC system (n-C16:1, periplasm) | ATP [cytosol] + H2O [cytosol] + Phosphatidylglycerophosphate (dihexadec-9-enoyl, n-C16:1) [cytosol] → ADP [cytosol] + H+ [cytosol] + Phosphate [cytosol] + Phosphatidylglycerophosphate (dihexadec-9-enoyl, n-C16:1) [periplasm] | several | - | WP_010741330.1 or PGP85_RS00515 | -
Phosphatidylglycerophosphate transport via ABC system (n-C18:0, periplasm) | ATP [cytosol] + H2O [cytosol] + Phosphatidylglycerophosphate (dioctadecanoyl, n-C18:0) [cytosol] → ADP [cytosol] + H+ [cytosol] + Phosphate [cytosol] + Phosphatidylglycerophosphate (dioctadecanoyl, n-C18:0) [periplasm] | several | - | WP_010741330.1 or PGP85_RS00515 | -
Phosphatidylglycerophosphate transport via ABC system (n-C18:1, periplasm) | ATP [cytosol] + H2O [cytosol] + Phosphatidylglycerophosphate (dioctadec-11-enoyl, n-C18:1) [cytosol] → ADP [cytosol] + H+ [cytosol] + Phosphate [cytosol] + Phosphatidylglycerophosphate (dioctadec-11-enoyl, n-C18:1) [periplasm] | several | - | WP_010741330.1 or PGP85_RS00515 | -
Putrescine transport via ABC system (periplasm) | ATP [cytosol] + H2O [cytosol] + Putrescine [periplasm] → ADP [cytosol] + H+ [cytosol] + Phosphate [cytosol] + Putrescine [cytosol] | several | 3.6.3.31 | PGP85_RS01880 | -
D-ribose transport via ABC system (periplasm) | ATP [cytosol] + H2O [cytosol] + D-Ribose [periplasm] → ADP [cytosol] + H+ [cytosol] + Phosphate [cytosol] + D-Ribose [cytosol] | several | 3.6.3.17 | WP_010742786.1 | -
Salmochelin S4 transport via ABC system periplasm | ATP [cytosol] + H2O [cytosol] + Salmochelin-S4 [cytosol] → ADP [cytosol] + H+ [cytosol] + Phosphate [cytosol] + Salmochelin-S4 [periplasm] | several | - | WP_010738981.1 | -
Salicin transport via PEPPyr  periplasm | Phosphoenolpyruvate [cytosol] + Salicin [periplasm] → Pyruvate [cytosol] + Salicin 6-phosphate [cytosol] | several | - | (PGP85_RS13065 and PGP85_RS12900 and PGP85_RS16830) or (PGP85_RS13065 and WP_010742964.1 and PGP85_RS16830) | -
Uridine transport in via proton symport (periplasm) | H+ [periplasm] + Uridine [periplasm] ⇌ H+ [cytosol] + Uridine [cytosol] | several | - | - | -
L-arabinose transport via proton symport (periplasm) | L-Arabinose [periplasm] + H+ [periplasm] ⇌ L-Arabinose [cytosol] + H+ [cytosol] | several | - | - | -
L-arabinose transport via proton antiport (periplasm) | L-Arabinose [cytosol] + H+ [periplasm] → H+ [cytosol] + L-Arabinose [periplasm] | several | - | PGP85_RS11905 | -
Arsenate reversible transport via symport (periplasm) | H+ [periplasm] + Arsenate [periplasm] ⇌ Arsenate [cytosol] + H+ [cytosol] | several | - | PGP85_RS05100 | -
Arsenate transporter via sodium antiport (periplasm) | Arsenate [cytosol] + Sodium [periplasm] → Sodium [cytosol] + Arsenate [periplasm] | several | - | - | -
L-cysteine export via ABC system (cytoplasm to periplasm) | ATP [cytosol] + L-Cysteine [cytosol] + H2O [cytosol] → ADP [cytosol] + H+ [cytosol] + Phosphate [cytosol] + L-Cysteine [periplasm] | several | 3.6.3.21 | (WP_010741277.1 and WP_010742112.1) or (WP_010742111.1 and WP_010742112.1) | -
L-cysteine uptake via ABC system (periplasm) | ATP [cytosol] + H2O [cytosol] + L-Cysteine [periplasm] → ADP [cytosol] + L-Cysteine [cytosol] + H+ [cytosol] + Phosphate [cytosol] | several | 3.6.3.21 | WP_010739596.1 and WP_010739938.1 and WP_010742157.1 | -
L-cysteine export via facilitated transport | L-Cysteine [cytosol] → L-Cysteine [periplasm] | several | - | WP_010741448.1 or WP_034708992.1 | -
Glutathione export via ABC system (cytoplasm to periplasm) | ATP [cytosol] + Reduced glutathione [cytosol] + H2O [cytosol] → ADP [cytosol] + H+ [cytosol] + Phosphate [cytosol] + Reduced glutathione [periplasm] | several | - | WP_010740960.1 or (WP_010741277.1 and WP_010742112.1) or (WP_010742111.1 and WP_010742112.1) | -
Reduced glutathione via ABC system (periplasm) | ATP [cytosol] + H2O [cytosol] + Reduced glutathione [periplasm] → ADP [cytosol] + Reduced glutathione [cytosol] + H+ [cytosol] + Phosphate [cytosol] | several | - | - | -
Melibiose transport in via symport (periplasm) | H+ [periplasm] + Melibiose [periplasm] → H+ [cytosol] + Melibiose [cytosol] | several | - | - | -
Melibiose transport in via antiport (periplasm) | Melibiose [cytosol] + H+ [periplasm] → H+ [cytosol] + Melibiose [periplasm] | several | - | PGP85_RS11905 | -

Genes: PGP85_RS12390, PGP85_RS14755, PGP85_RS11905, PGP85_RS01235, PGP85_RS05100, WP_010739712.1, WP_010741065.1, ptsP, PGP85_RS13880, celB, WP_010742333.1, PGP85_RS17130, WP_010743070.1, WP_010741277.1, WP_010742112.1, WP_010742111.1, WP_010739596.1, WP_010739938.1, WP_010742157.1, WP_010741448.1, WP_034708992.1, PGP85_RS11330, WP_010739372.1, WP_010742940.1, WP_010741761.1, PGP85_RS10680, WP_010743124.1, WP_010740960.1, WP_034708362.1, WP_010741330.1, PGP85_RS00515, PGP85_RS01880, WP_010742786.1, WP_010738981.1, PGP85_RS13065, PGP85_RS12900, PGP85_RS16830, WP_010742964.1

Subsystem: Transport, Inner Membrane